Gluconeogenesis in Isoalcanivorax pacificus W11-5

Class: Carbohydrate biosynthesis. Proteins placed by automatic annotation (unreviewed entries).

Member: pyruvate, water dikinase (EC 2.7.9.2). Genes: S7S_09515 (A0A0B4XNH2)
  pyruvate + ATP + H2O = phosphoenolpyruvate + AMP + phosphate + 2 H(+) [RHEA:11364]
Member: glucose-6-phosphate isomerase (EC 5.3.1.9). Genes: pgi (S7S_10430, A0A0B4XQ05)
  alpha-D-glucose 6-phosphate = beta-D-fructose 6-phosphate [RHEA:11816]
Member: triose-phosphate isomerase (EC 5.3.1.1). Genes: tpiA (S7S_16510, A0A0B4XMU3)
  D-glyceraldehyde 3-phosphate = dihydroxyacetone phosphate [RHEA:18585]
Member: phosphoenolpyruvate carboxykinase (ATP) (EC 4.1.1.49). Genes: pckA (S7S_01340, A0A0B4XJU1)
  oxaloacetate + ATP = phosphoenolpyruvate + ADP + CO2 [RHEA:18617]
